Fatty acid degradation - Halorubrum ruber
KEGG pathway hss00071
Organism: Halorubrum ruber (Prokaryotes > Archaea > Methanobacteriota > Halorubrum)
Projected from a reference pathway through KEGG orthologs, so not all of it need apply to this organism.
Class: Metabolism > Lipid metabolism

[beta-Oxidation (module M00087, partly present)]
Step 1: Palmitoyl-CoA => trans-Hexadec-2-enoyl-CoA. Palmitoyl-CoA + FAD <=> trans-Hexadec-2-enoyl-CoA + FADH2 (R01279, EC 1.3.8.7). Catalysed by acyl-CoA dehydrogenase: J7656_06625, J7656_07645.
Step 2: trans-Hexadec-2-enoyl-CoA <=> (S)-3-Hydroxyhexadecanoyl-CoA. Reaction R04738. No gene is listed for this step.
Step 3: (S)-3-Hydroxyhexadecanoyl-CoA <=> 3-Oxopalmitoyl-CoA. Reaction R04737. No gene is listed for this step.
Step 4: 3-Oxopalmitoyl-CoA <=> Tetradecanoyl-CoA + Acetyl-CoA. Tetradecanoyl-CoA + Acetyl-CoA <=> CoA + 3-Oxopalmitoyl-CoA (R03991, EC 2.3.1.16). Catalysed by acetyl-CoA acyltransferase: J7656_06680.
Step 5: Tetradecanoyl-CoA => trans-Tetradec-2-enoyl-CoA. Tetradecanoyl-CoA + FAD <=> trans-Tetradec-2-enoyl-CoA + FADH2 (R03990, EC 1.3.8.7). Catalysed by acyl-CoA dehydrogenase: J7656_06625, J7656_07645.
Step 6: trans-Tetradec-2-enoyl-CoA <=> (S)-3-Hydroxytetradecanoyl-CoA. Reaction R04740. No gene is listed for this step.
Step 7: (S)-3-Hydroxytetradecanoyl-CoA <=> 3-Oxotetradecanoyl-CoA. Reaction R04739. No gene is listed for this step.
Step 8: 3-Oxotetradecanoyl-CoA <=> Lauroyl-CoA + Acetyl-CoA. Lauroyl-CoA + Acetyl-CoA <=> CoA + 3-Oxotetradecanoyl-CoA (R03858, EC 2.3.1.16). Catalysed by acetyl-CoA acyltransferase: J7656_06680.
Step 9: Lauroyl-CoA => 2-trans-Dodecenoyl-CoA. Lauroyl-CoA + FAD <=> 2-trans-Dodecenoyl-CoA + FADH2 (R03857, EC 1.3.8.7). Catalysed by acyl-CoA dehydrogenase: J7656_06625, J7656_07645.
Step 10: 2-trans-Dodecenoyl-CoA <=> (S)-3-Hydroxydodecanoyl-CoA. Reaction R04170. No gene is listed for this step.
Step 11: (S)-3-Hydroxydodecanoyl-CoA <=> 3-Oxododecanoyl-CoA. Reaction R04741. No gene is listed for this step.
Step 12: 3-Oxododecanoyl-CoA <=> Decanoyl-CoA + Acetyl-CoA. Decanoyl-CoA + Acetyl-CoA <=> CoA + 3-Oxododecanoyl-CoA (R04742, EC 2.3.1.16). Catalysed by acetyl-CoA acyltransferase: J7656_06680.
Step 13: Decanoyl-CoA => trans-Dec-2-enoyl-CoA. Decanoyl-CoA + FAD <=> trans-Dec-2-enoyl-CoA + FADH2 (R04754, EC 1.3.8.7). Catalysed by acyl-CoA dehydrogenase: J7656_06625, J7656_07645.
Step 14: trans-Dec-2-enoyl-CoA <=> (S)-Hydroxydecanoyl-CoA. Reaction R04744. No gene is listed for this step.
Step 15: (S)-Hydroxydecanoyl-CoA <=> 3-Oxodecanoyl-CoA. Reaction R04743. No gene is listed for this step.
Step 16: 3-Oxodecanoyl-CoA <=> Octanoyl-CoA + Acetyl-CoA. Octanoyl-CoA + Acetyl-CoA <=> CoA + 3-Oxodecanoyl-CoA (R03778, EC 2.3.1.16). Catalysed by acetyl-CoA acyltransferase: J7656_06680.
Step 17: Octanoyl-CoA => trans-Oct-2-enoyl-CoA. Octanoyl-CoA + FAD <=> trans-Oct-2-enoyl-CoA + FADH2 (R03777, EC 1.3.8.7). Catalysed by acyl-CoA dehydrogenase: J7656_06625, J7656_07645.
Step 18: trans-Oct-2-enoyl-CoA <=> (S)-3-Hydroxyoctanoyl-CoA. Reaction R04746. No gene is listed for this step.
Step 19: (S)-3-Hydroxyoctanoyl-CoA <=> 3-Oxooctanoyl-CoA. Reaction R04745. No gene is listed for this step.
Step 20: 3-Oxooctanoyl-CoA <=> Hexanoyl-CoA + Acetyl-CoA. Hexanoyl-CoA + Acetyl-CoA <=> CoA + 3-Oxooctanoyl-CoA (R04747, EC 2.3.1.16). Catalysed by acetyl-CoA acyltransferase: J7656_06680.
Step 21: Hexanoyl-CoA => trans-Hex-2-enoyl-CoA. Hexanoyl-CoA + FAD <=> trans-Hex-2-enoyl-CoA + FADH2 (R04751, EC 1.3.8.7). Catalysed by acyl-CoA dehydrogenase: J7656_06625, J7656_07645.
Step 22: trans-Hex-2-enoyl-CoA <=> (S)-Hydroxyhexanoyl-CoA. Reaction R04749. No gene is listed for this step.
Step 23: (S)-Hydroxyhexanoyl-CoA <=> 3-Oxohexanoyl-CoA. Reaction R04748. No gene is listed for this step.
Step 24: 3-Oxohexanoyl-CoA <=> Butanoyl-CoA + Acetyl-CoA. Acetyl-CoA + Butanoyl-CoA <=> CoA + 3-Oxohexanoyl-CoA (R01177, EC 2.3.1.16, 2.3.1.9). Catalysed by acetyl-CoA C-acetyltransferase: J7656_01285, J7656_09105, J7656_12570; acetyl-CoA acyltransferase: J7656_06680.
Step 25: Butanoyl-CoA => Crotonoyl-CoA. Butanoyl-CoA + FAD <=> FADH2 + Crotonoyl-CoA (R01175, EC 1.3.8.7). Catalysed by acyl-CoA dehydrogenase: J7656_06625, J7656_07645.
Step 26: Crotonoyl-CoA <=> (S)-3-Hydroxybutanoyl-CoA. Reaction R03026. No gene is listed for this step.
Step 27: (S)-3-Hydroxybutanoyl-CoA <=> Acetoacetyl-CoA. Reaction R01975. No gene is listed for this step.
Step 28: Acetoacetyl-CoA <=> Acetyl-CoA. 2 Acetyl-CoA <=> CoA + Acetoacetyl-CoA (R00238, EC 2.3.1.16, 2.3.1.9). Catalysed by acetyl-CoA C-acetyltransferase: J7656_01285, J7656_09105, J7656_12570; acetyl-CoA acyltransferase: J7656_06680.

[Further reactions]
- Hexadecanoic acid <=> Palmitoyl-CoA. ATP + Hexadecanoic acid + CoA <=> AMP + Palmitoyl-CoA + Diphosphate (R01280, EC 6.2.1.3). Catalysed by long-chain-fatty-acid---CoA ligase: J7656_08285.
- Glutaryl-CoA => Crotonoyl-CoA. Glutaryl-CoA + FAD <=> FADH2 + Crotonoyl-CoA + CO2 (R02487, EC 1.3.8.6). Catalysed by glutaryl-CoA dehydrogenase: J7656_05050.
- Primary alcohol <=> Aldehyde. Primary alcohol + NAD+ <=> Aldehyde + NADH + H+ (R00623, EC 1.1.1.1). Catalysed by alcohol dehydrogenase, propanol-preferring: J7656_06125.
- Aldehyde <=> Fatty acid. Aldehyde + NAD+ + H2O <=> Fatty acid + NADH + H+ (R00631, EC 1.2.1.3). Catalysed by aldehyde dehydrogenase (NAD+): J7656_10395, J7656_10480.

[Modules complete in this genome]
- beta-Oxidation, acyl-CoA synthesis (M00086)
